# RNA biosynthesis > RNA polymerase II-dependent transcription > transcription initiation > TFIIa basal transcription factor heterodimer

Organism: Davidia involucrata
Source: MapMan bin assignment (PLAZA 5.0)

RNA biosynthesis > RNA polymerase II-dependent transcription > transcription initiation > TFIIa basal transcription factor heterodimer > large subunit (5):
Dinv11081, Dinv17046, Dinv34286, Dinv42990, Dinv43108

RNA biosynthesis > RNA polymerase II-dependent transcription > transcription initiation > TFIIa basal transcription factor heterodimer > small subunit (1):
- Dinv42590

Identifier: 15.3.3.1
Parent bin: RNA biosynthesis > RNA polymerase II-dependent transcription > transcription initiation
Child terms with annotated genes: RNA biosynthesis > RNA polymerase II-dependent transcription > transcription initiation > TFIIa basal transcription factor heterodimer > large subunit (5); RNA biosynthesis > RNA polymerase II-dependent transcription > transcription initiation > TFIIa basal transcription factor heterodimer > small subunit (1)
